Riboflavin biosynthesis in Rhodamnia argentea

Class: Cofactor biosynthesis. Proteins placed by automatic annotation (unreviewed entries).

Sub-pathway: 5-amino-6-(D-ribitylamino)uracil from GTP
Step 1 of 4: GTP cyclohydrolase II (EC 3.5.4.25). Genes: LOC115736537 (A0A8B8NNQ3), LOC115738938 (A0A8B8NYI3)
  GTP + 4 H2O = 2,5-diamino-6-hydroxy-4-(5-phosphoribosylamino)-pyrimidine + formate + 2 phosphate + 3 H(+) [RHEA:23704]
Step 3 of 4. Genes: LOC115744616 (A0A8B8PLQ8)
  2,5-diamino-6-hydroxy-4-(5-phosphoribosylamino)-pyrimidine + H2O = 2,5,6-triamino-4-hydroxypyrimidine + D-ribose 5-phosphate [RHEA:23436]
  5-amino-6-(5-phospho-D-ribosylamino)uracil + H2O = 5,6-diaminouracil + D-ribose 5-phosphate [RHEA:55020]
Step 3 of 4. Genes: LOC115744616 (A0A8B8PMY5)
  5-amino-6-(5-phospho-D-ribosylamino)uracil + H2O = 5,6-diaminouracil + D-ribose 5-phosphate [RHEA:55020]
  2,5-diamino-6-hydroxy-4-(5-phosphoribosylamino)-pyrimidine + H2O = 2,5,6-triamino-4-hydroxypyrimidine + D-ribose 5-phosphate [RHEA:23436]

Sub-pathway: riboflavin from 2-hydroxy-3-oxobutyl phosphate and 5-amino-6-(D-ribitylamino)uracil
Step 1 of 2: 6,7-dimethyl-8-ribityllumazine synthase (EC 2.5.1.78). Genes: LOC115729880 (A0A8B8N1Y0)
  (2S)-2-hydroxy-3-oxobutyl phosphate + 5-amino-6-(D-ribitylamino)uracil = 6,7-dimethyl-8-(1-D-ribityl)lumazine + phosphate + 2 H2O + H(+) [RHEA:26152]

Not placed at a step:
Other members. Genes: LOC115744616 (A0A8B8PNF0), LOC115748627 (A0A8B8Q3U6)
